Organism: Marchantia polymorpha
Source: MapMan bin assignment (PLAZA 5.0)

Genes assigned to this bin (1):
- Mapoly0116s0039

MapMan bin: Protein modification > phosphorylation > bifunctional cGMP-dependent protein kinase and phosphatase (PKG)
Identifier: 18.4.23
Parent bin: Protein modification > phosphorylation
